C4 photosynthetic carbon assimilation cycle, PEPCK type

Organism: Helianthus annuus
Source: SunflowerCyc enzyme list, placed on PMN pathways by enzyme name (computationally predicted pathway/genome database)

Identifier: PWY-7117
Synonyms: C4 photosynthesis, PEPCK type
Pathway class: Photosynthesis
Expected taxonomic range: Magnoliopsida; Poaceae
Expected taxonomic range: Poaceae
References: PMID 17337522, 8215437, 20188622

Summary (from the reference record of this pathway):
RUBISCO (ribulose bisphosphate carboxylase/oxygenase) has both carboxylase (photosynthetic CO2 fixation) and oxygenase (photorespiration) activities. The carboxylase activity requires high CO2/O2 ratio to fix CO2, whereas the oxygenase activity acts at a decreased CO2/O2 ratio. At the time when RUBISCO first evolved, atmospheric CO2 concentration was very high and favored its carboxylase activity. However, later in evolution, atmospheric O2 began to rise and RUBISCO's oxygenase activity increased while carboxylase activity decreased. At current CO2 levels, photorespiration can reduce photosynthesis by more than 40%. C4 plants have evolved to respond to lowered CO2 level. The C4 photosynthetic carbon assimilation cycle depends on a specific Kranz anatomy to transport CO2 from the mesophyll cells to bundle sheath cells via C4 acids. Once inside the bundle sheath cells, CO2 is released from the C4 acids and thus generates a much higher concentration of CO2 to achieve a suppression of photorespiration and maximization of photosynthesis. There are at least three variations of the C4 photosynthetic carbon assimilation cycle in plants, namely the NADP-ME, NAD-ME, or PEPCK type. The major difference between the NADP- and NAD-ME types is the cosubstrate (NADP v.s. NAD) used by the malic enzyme that releases CO2 from malate. The PEPCK type employs a phosphoenolpyruvate carboxykinase to release CO2 from the C4 acid oxaloacetate (OAA). Depicted here is the PEPCK (phosphoenolpyruvate carboxykinase) variant. Note that the pathway spans two cell types, mesophyll and bundle sheath. The initial CO2 fixation occurs in the mesophyll cells in the form of OAA which is subsequently converted to aspartate. Aspartate enters the bundle sheath cells and is converted to back to OAA. Inside the bundle sheathe cells CO2 is released from OAA by PEPCK. Pyruvate reenters the mesophyll cells and replenishes phosphoenolpyruvate. While not all OAAs initially formed in the mesophyll cells following carbon fixation are converted to aspartate. Some are converted to malate. Malate enters the bundle sheath cells and releases CO2 by a malic enzyme, similar to the NAD-ME C4 pathway. The major reason for a NAD-ME portion of C4 pathway in the PEPCK type is to provide NADH in the bundle sheath cells [PMID 20188622]. NADH can be used for the production of ATP that is required to drive the PEPCK reaction.

Reaction steps:
1. pyruvate + L-glutamate <=> L-alanine + 2-oxoglutarate (EC 2.6.1.2; ALANINE-AMINOTRANSFERASE-RXN)
   no enzyme is linked to this step in the database
   follows step 3
2. L-alanine => L-alanine [out] (TRANS-RXN-399)
   no enzyme is linked to this step in the database
3. 2-oxoglutarate + L-alanine <=> L-glutamate + pyruvate (EC 2.6.1.2; RXN-13698)
   no enzyme is linked to this step in the database
   follows step 1
4. pyruvate + phosphate + ATP <=> H+ + phosphoenolpyruvate + AMP + diphosphate (EC 2.7.9.1; PYRUVATEORTHOPHOSPHATE-DIKINASE-RXN)
   enzyme: pyruvate phosphate dikinase, encoded by HanXRQChr16g0518081, HanXRQChr14g0454471, HanXRQChr03g0080571
5. phosphoenolpyruvate => phosphoenolpyruvate [out] (TRANS-RXN-400)
   no enzyme is linked to this step in the database
6. phosphoenolpyruvate + hydrogen carbonate => phosphate + oxaloacetate (EC 4.1.1.31; PEPCARBOX-RXN)
   enzyme: phosphoenolpyruvate carboxylase, encoded by HanXRQChr07g0190711, HanXRQChr05g0145101, HanXRQChr13g0388931, HanXRQChr14g0442731, HanXRQChr17g0560511, HanXRQChr17g0560501, HanXRQChr17g0568111, HanXRQChr06g0182061, HanXRQChr03g0079131, HanXRQChr15g0495261, HanXRQChr08g0214471, HanXRQChr10g0304891
   follows step 4
7. oxaloacetate + L-glutamate <=> L-aspartate + 2-oxoglutarate (EC 2.6.1.1; ASPAMINOTRANS-RXN)
   enzyme: aspartate transaminase, encoded by HanXRQChr09g0260231, HanXRQChr09g0245531, HanXRQChr09g0260211, HanXRQChr09g0260221, HanXRQChr13g0403701, HanXRQChr12g0355551, HanXRQChr01g0028611, HanXRQChr17g0565401, HanXRQChr15g0484161, HanXRQChr02g0050121, HanXRQChr08g0236121
   follows step 9
8. L-aspartate => L-aspartate [out] (TRANS-RXN-373)
   no enzyme is linked to this step in the database
9. L-aspartate + 2-oxoglutarate <=> L-glutamate + oxaloacetate (EC 2.6.1.1; RXN-13697)
   no enzyme is linked to this step in the database
   follows step 7
10. H+ + NADPH + oxaloacetate <=> (S)-malate + NADP+ (EC 1.1.1.82; MALATE-DEHYDROGENASE-NADP+-RXN)
   enzyme: malate dehydrogenase (NADP), encoded by HanXRQChr16g0509531, HanXRQChr04g0095881, HanXRQChr04g0099471, HanXRQChr04g0099401, HanXRQChr09g0275721, HanXRQChr13g0402171, HanXRQChr12g0367851, HanXRQChr12g0368891, HanXRQChr12g0358151, HanXRQChr12g0368681, HanXRQChr12g0367861, HanXRQChr06g0183591, HanXRQChr02g0032241, HanXRQChr08g0218231, HanXRQChr08g0234441
   follows step 6
11. (S)-malate => (S)-malate [out] (TRANS-RXN-374)
   no enzyme is linked to this step in the database
12. (S)-malate + NADP+ => pyruvate + CO2 + NADPH (EC 1.1.1.40; MALIC-NADP-RXN)
   enzyme: malate dehydrogenase, encoded by HanXRQChr16g0519291, HanXRQChr16g0500961, HanXRQChr16g0509531, HanXRQChr04g0095881, HanXRQChr04g0099471, HanXRQChr04g0099401, HanXRQChr09g0275721, HanXRQChr09g0270821, HanXRQChr05g0138441, HanXRQChr13g0421951, HanXRQChr13g0410501, HanXRQChr13g0402171, HanXRQChr12g0373491, HanXRQChr12g0368891, HanXRQChr12g0358151, HanXRQChr12g0377171, HanXRQChr14g0445181, HanXRQChr17g0555251, HanXRQChr17g0563231, HanXRQChr03g0091431, HanXRQChr02g0043601, HanXRQChr02g0032241, HanXRQChr08g0218231, HanXRQChr08g0234441, HanXRQChr10g0304821
   follows step 10
13. oxaloacetate + ATP <=> CO2 + phosphoenolpyruvate + ADP (EC 4.1.1.49; PEPCARBOXYKIN-RXN)
   enzyme: phosphoenolpyruvate carboxykinase (ATP), encoded by HanXRQChr05g0163651, HanXRQChr14g0447051, HanXRQChr14g0455181, HanXRQChr10g0301811
   follows step 9, 6
14. CO2 + H2O <=> hydrogen carbonate + H+ (EC 4.2.1.1; RXN0-5224)
   enzyme: carbonic anhydrase, encoded by HanXRQChr04g0125031, HanXRQChr04g0125041, HanXRQChr04g0125021, HanXRQChr09g0272241, HanXRQChr09g0272221, HanXRQChr09g0246271, HanXRQChr09g0266151, HanXRQChr05g0133651, HanXRQChr05g0146661, HanXRQChr12g0383501, HanXRQChr01g0019241, HanXRQChr01g0019211, HanXRQChr01g0019201, HanXRQChr01g0019191, HanXRQChr01g0001011, HanXRQChr01g0019231, HanXRQChr17g0547901, HanXRQChr17g0569841, HanXRQChr06g0176751, HanXRQChr03g0071901, HanXRQChr15g0490101, HanXRQChr11g0346231, HanXRQChr11g0350541, HanXRQChr11g0350731, HanXRQChr11g0350551, HanXRQChr11g0350751, HanXRQChr11g0350581, HanXRQChr11g0350761
   follows step 12

Genes (87): HanXRQChr16g0518081, HanXRQChr14g0454471, HanXRQChr03g0080571, HanXRQChr07g0190711, HanXRQChr05g0145101, HanXRQChr13g0388931, HanXRQChr14g0442731, HanXRQChr17g0560511, HanXRQChr17g0560501, HanXRQChr17g0568111, HanXRQChr06g0182061, HanXRQChr03g0079131, HanXRQChr15g0495261, HanXRQChr08g0214471, HanXRQChr10g0304891, HanXRQChr09g0260231, HanXRQChr09g0245531, HanXRQChr09g0260211, HanXRQChr09g0260221, HanXRQChr13g0403701, HanXRQChr12g0355551, HanXRQChr01g0028611, HanXRQChr17g0565401, HanXRQChr15g0484161, HanXRQChr02g0050121, HanXRQChr08g0236121, HanXRQChr16g0509531, HanXRQChr04g0095881, HanXRQChr04g0099471, HanXRQChr04g0099401, HanXRQChr09g0275721, HanXRQChr13g0402171, HanXRQChr12g0367851, HanXRQChr12g0368891, HanXRQChr12g0358151, HanXRQChr12g0368681, HanXRQChr12g0367861, HanXRQChr06g0183591, HanXRQChr02g0032241, HanXRQChr08g0218231, HanXRQChr08g0234441, HanXRQChr16g0519291, HanXRQChr16g0500961, HanXRQChr09g0270821, HanXRQChr05g0138441, HanXRQChr13g0421951, HanXRQChr13g0410501, HanXRQChr12g0373491, HanXRQChr12g0377171, HanXRQChr14g0445181, HanXRQChr17g0555251, HanXRQChr17g0563231, HanXRQChr03g0091431, HanXRQChr02g0043601, HanXRQChr10g0304821, HanXRQChr05g0163651, HanXRQChr14g0447051, HanXRQChr14g0455181, HanXRQChr10g0301811, HanXRQChr04g0125031, HanXRQChr04g0125041, HanXRQChr04g0125021, HanXRQChr09g0272241, HanXRQChr09g0272221, HanXRQChr09g0246271, HanXRQChr09g0266151, HanXRQChr05g0133651, HanXRQChr05g0146661, HanXRQChr12g0383501, HanXRQChr01g0019241, HanXRQChr01g0019211, HanXRQChr01g0019201, HanXRQChr01g0019191, HanXRQChr01g0001011, HanXRQChr01g0019231, HanXRQChr17g0547901, HanXRQChr17g0569841, HanXRQChr06g0176751, HanXRQChr03g0071901, HanXRQChr15g0490101, HanXRQChr11g0346231, HanXRQChr11g0350541, HanXRQChr11g0350731, HanXRQChr11g0350551, HanXRQChr11g0350751, HanXRQChr11g0350581, HanXRQChr11g0350761
